EMBL GEMs Desulfovibrio alaskensis G20: Nucleotides
Organism: Desulfovibrio alaskensis G20
4 reactions and 2 genes.
The model file names no subsystems; reactions are grouped by the subsystem or pathway that their identifiers have in BiGG, VMH, KEGG or MetaCyc, so a group may be only a fragment of its pathway.

reaction | equation | compartment | EC | gene rule | PMID
Adenylate kinase (d form) | DAMP + DATP <=> 2 DADP | cytosol | - | WP_011367931.1 | -
Adenylate kinase | CMP + CTP <=> 2 CDP | cytosol | - | WP_011367931.1 | -
Adenylate kinase | CTP + DCMP <=> CDP + DCDP | cytosol | - | WP_011367931.1 | -
Sulfate adenylyltransferase | ATP + H+ + Sulfate => Adenosine 5'-phosphosulfate + Diphosphate | cytosol | 2.7.7.4 | WP_011368149.1 | -

Genes: WP_011367931.1, WP_011368149.1